Polypeptide chain elongation in Melghiribacillus thermohalophilus

Class: Protein biosynthesis. Proteins placed by automatic annotation (unreviewed entries).

Other members. Genes: efp (EDD68_101293, A0A4R3NDD1)
